DTTP biosynthesis in Nematocida parisii ERTm3

Class: Pyrimidine metabolism. Proteins placed by automatic annotation (unreviewed entries).

Member: thymidylate synthase (EC 2.1.1.45). Genes: NEQG_00636 (I3EHX0)
  dUMP + (6R)-5,10-methylene-5,6,7,8-tetrahydrofolate = 7,8-dihydrofolate + dTMP [RHEA:12104]
